Organism: Ostreococcus lucimarinus
Source: MapMan bin assignment (Mercator4 X4, Ensembl Plants 39)

Genes assigned to this bin (1):
- Hrr (Bromodomain transcription factor, putative)

MapMan bin: RNA biosynthesis > RNA polymerase II-dependent transcription > pre-initiation complex > TFIId basal transcription regulation complex > TAF8 component
Identifier: 15.3.2.3.8
Parent bin: RNA biosynthesis > RNA polymerase II-dependent transcription > pre-initiation complex > TFIId basal transcription regulation complex
